Organism: Drosophila melanogaster

Inferred computationally, by protein orthology, from the curated human pathway; names of forms and residue numbers follow that pathway's proteins.

Steps:

Step 1. SeMet is converted to AdoSeMet by MAT
Equation: ATP + H2O + SeMet → AdoSeMet + Pi + PPi
Takes place in: cytosol
Enzyme or catalyst: MAT1A multimers, selenomethionine adenosyltransferase activity
Where:
  SeMet = L-selenomethionine zwitterion
  AdoSeMet = L-adenosylselenomethionine zwitterion
  MAT1A multimers = any of MAT1A:K+:2Mg2+ tetramer, MAT1A:K+:2Mg2+ dimer
  MAT1A:K+:2Mg2+ tetramer = complex of 4 MAT1A:K+:2Mg2+
  MAT1A:K+:2Mg2+ = complex of K+, 2 Mg2+, MAT1A (Sam-S)
  MAT1A:K+:2Mg2+ dimer = complex of 2 MAT1A:K+:2Mg2+
Evidence (PubMed): 2339986

Participating genes (1): Sam-S

Pathway: Metabolism of ingested SeMet, Sec, MeSec into H2Se
Reactome R-DME-2408508; GO: selenium compound metabolic process (GO:0001887)

Part of: Selenoamino acid metabolism

Evidence (PubMed): 6456763, 20383543